Organism: Crypturellus undulatus. Proteins placed by automatic annotation (unreviewed entries).

Sub-pathway: UDP-alpha-D-xylose from UDP-alpha-D-glucuronate
Step 1 of 1: UDP-glucuronate decarboxylase (EC 4.1.1.35). Genes: Uxs1 (CRYUND_R13012, A0A7K4LHM9)
  UDP-alpha-D-glucuronate + H(+) = UDP-alpha-D-xylose + CO2 [RHEA:23916]

Pathway: UDP-alpha-D-xylose biosynthesis (nucleotide-sugar biosynthesis) in Crypturellus undulatus.
